# Propanoate metabolism - Caminibacter mediatlanticus
KEGG pathway cmed00640
Organism: Caminibacter mediatlanticus (Prokaryotes > Bacteria > Campylobacterota > Caminibacter)
Genes are placed on KEGG's reference pathway by orthology. The organism may not use every step.
Class: Metabolism > Carbohydrate metabolism

[Reactions]
* (Z)-But-2-ene-1,2,3-tricarboxylate <=> (2S,3R)-3-Hydroxybutane-1,2,3-tricarboxylate. (2S,3R)-3-Hydroxybutane-1,2,3-tricarboxylate <=> (Z)-But-2-ene-1,2,3-tricarboxylate + H2O (R04425, EC 4.2.1.99). Catalysed by aconitate hydratase 2 / 2-methylisocitrate dehydratase: acnB (FE773_02120).
* Propanoyl-CoA <=> Propionyladenylate. Propionyladenylate + CoA <=> AMP + Propanoyl-CoA (R00926, EC 6.2.1.1). Catalysed by acetyl-CoA synthetase: acs (FE773_05610).
* Propionyladenylate <=> Propanoate. ATP + Propanoate <=> Diphosphate + Propionyladenylate (R01354, EC 6.2.1.1). Catalysed by acetyl-CoA synthetase: acs.
* Propanoyl-CoA => 2-Oxobutanoate. 2 Oxidized ferredoxin + 2-Oxobutanoate + CoA <=> 2 Reduced ferredoxin + Propanoyl-CoA + CO2 + 2 H+ (R01199, EC 1.2.7.1). Catalysed by pyruvate ferredoxin oxidoreductase alpha subunit: FE773_03130; pyruvate ferredoxin oxidoreductase beta subunit: FE773_03135; pyruvate ferredoxin oxidoreductase delta subunit: FE773_03125; pyruvate ferredoxin oxidoreductase gamma subunit: FE773_03120.
* Acetyl-CoA => Malonyl-CoA. ATP + Acetyl-CoA + HCO3- <=> ADP + Orthophosphate + Malonyl-CoA (R00742, EC 6.4.1.2). Catalysed by acetyl-CoA carboxylase, biotin carboxylase subunit: FE773_00990; acetyl-CoA carboxylase carboxyl transferase subunit alpha: accA (FE773_07825); acetyl-CoA carboxylase carboxyl transferase subunit beta: accD (FE773_01020); acetyl-CoA carboxylase biotin carboxyl carrier protein: accB (FE773_00995).
* Succinate <=> Succinyl-CoA. ATP + Succinate + CoA <=> ADP + Orthophosphate + Succinyl-CoA (R00405, EC 6.2.1.5). Catalysed by succinyl-CoA synthetase alpha subunit: sucD (FE773_05180); succinyl-CoA synthetase beta subunit: sucC (FE773_05175).
